MapMan bin: Cellular respiration > tricarboxylic acid cycle > 2-oxoglutarate dehydrogenase complex > component E1
Species: Elaeis guineensis
Database: MapMan bin assignment (PLAZA 5.0)
Identifier: 2.3.4.1
Parent bin: Cellular respiration > tricarboxylic acid cycle > 2-oxoglutarate dehydrogenase complex

Genes assigned to this bin (3):
- p5.00_sc00003_p0078
- p5.00_sc00069_p0122
- p5.00_sc00099_p0090
